# Prupe.1G416700 targets (part 2 of 2)

Organism: Prunus persica
Source: PlantRegMap
Method: promoter motif matches that lie in conserved elements or pass the FunTFBS conservation filter

Targets with a motif in a conserved element, continued:
Prupe.2G285900, Prupe.2G286400, Prupe.2G287800, Prupe.2G290500, Prupe.2G292700, Prupe.2G293200, Prupe.2G295000, Prupe.2G298000, Prupe.2G298100, Prupe.2G302300, Prupe.2G302400, Prupe.2G305300, Prupe.2G305500, Prupe.2G310600, Prupe.2G313300, Prupe.2G314300, Prupe.2G314500, Prupe.2G314800, Prupe.2G316300, Prupe.2G317500, Prupe.2G319000, Prupe.2G321800, Prupe.2G321900, Prupe.2G322000, Prupe.2G323000,
Prupe.2G326700, Prupe.2G327200, Prupe.2G328500, Prupe.2G330200, Prupe.3G003700, Prupe.3G003900, Prupe.3G010700, Prupe.3G014400, Prupe.3G014900, Prupe.3G017500, Prupe.3G020000, Prupe.3G025600, Prupe.3G028200, Prupe.3G029600, Prupe.3G034500, Prupe.3G036000, Prupe.3G038500, Prupe.3G039700, Prupe.3G039800, Prupe.3G042000, Prupe.3G042300, Prupe.3G042400, Prupe.3G043400, Prupe.3G043800, Prupe.3G044000,
Prupe.3G046800, Prupe.3G046900, Prupe.3G048600, Prupe.3G048900, Prupe.3G049800, Prupe.3G050600, Prupe.3G050700, Prupe.3G050900, Prupe.3G051200, Prupe.3G052000, Prupe.3G052800, Prupe.3G057400, Prupe.3G057700, Prupe.3G058100, Prupe.3G058800, Prupe.3G058900, Prupe.3G060400, Prupe.3G060500, Prupe.3G062800, Prupe.3G067200, Prupe.3G071500, Prupe.3G072300, Prupe.3G074400, Prupe.3G086000, Prupe.3G087200,
Prupe.3G087300, Prupe.3G088200, Prupe.3G091700, Prupe.3G092500, Prupe.3G093100, Prupe.3G095600, Prupe.3G096400, Prupe.3G106100, Prupe.3G106300, Prupe.3G107700, Prupe.3G108000, Prupe.3G111300, Prupe.3G114400, Prupe.3G115000, Prupe.3G115500, Prupe.3G116700, Prupe.3G117600, Prupe.3G118000, Prupe.3G118300, Prupe.3G123200, Prupe.3G124700, Prupe.3G125500, Prupe.3G126200, Prupe.3G126400, Prupe.3G128100,
Prupe.3G131300, Prupe.3G139300, Prupe.3G143100, Prupe.3G145700, Prupe.3G149200, Prupe.3G152900, Prupe.3G157000, Prupe.3G157100, Prupe.3G159200, Prupe.3G162000, Prupe.3G162200, Prupe.3G162500, Prupe.3G163500, Prupe.3G167600, Prupe.3G170300, Prupe.3G170700, Prupe.3G171000, Prupe.3G172200, Prupe.3G174200, Prupe.3G174300, Prupe.3G174600, Prupe.3G174800, Prupe.3G177100, Prupe.3G186200, Prupe.3G186300,
Prupe.3G187000, Prupe.3G191100, Prupe.3G191900, Prupe.3G194100, Prupe.3G200200, Prupe.3G201700, Prupe.3G204700, Prupe.3G204900, Prupe.3G206500, Prupe.3G209900, Prupe.3G217300, Prupe.3G218000, Prupe.3G223700, Prupe.3G223800, Prupe.3G224800, Prupe.3G226700, Prupe.3G226900, Prupe.3G228400, Prupe.3G231300, Prupe.3G232400, Prupe.3G232800, Prupe.3G232900, Prupe.3G233900, Prupe.3G236200, Prupe.3G239200,
Prupe.3G243000, Prupe.3G245900, Prupe.3G250000, Prupe.3G252000, Prupe.3G252100, Prupe.3G255000, Prupe.3G256800, Prupe.3G259800, Prupe.3G264800, Prupe.3G264900, Prupe.3G265600, Prupe.3G268700, Prupe.3G269400, Prupe.3G270900, Prupe.3G272800, Prupe.3G272900, Prupe.3G274800, Prupe.3G274900, Prupe.3G276400, Prupe.3G282300, Prupe.3G285200, Prupe.3G287600, Prupe.3G291500, Prupe.3G291600, Prupe.3G294000,
Prupe.3G294600, Prupe.3G294800, Prupe.3G294900, Prupe.3G299300, Prupe.3G305100, Prupe.3G308700, Prupe.3G309900, Prupe.3G310600, Prupe.3G310800, Prupe.3G311100, Prupe.3G312100, Prupe.3G313400, Prupe.3G313600, Prupe.3G315000, Prupe.3G315500, Prupe.4G001300, Prupe.4G001400, Prupe.4G004800, Prupe.4G005400, Prupe.4G011000, Prupe.4G012500, Prupe.4G012800, Prupe.4G017000, Prupe.4G018700, Prupe.4G020000,
Prupe.4G021200, Prupe.4G021900, Prupe.4G023000, Prupe.4G023500, Prupe.4G024000, Prupe.4G024500, Prupe.4G024800, Prupe.4G033900, Prupe.4G035900, Prupe.4G040100, Prupe.4G042500, Prupe.4G044100, Prupe.4G047100, Prupe.4G047300, Prupe.4G048400, Prupe.4G048800, Prupe.4G048900, Prupe.4G049000, Prupe.4G050700, Prupe.4G052900, Prupe.4G053300, Prupe.4G053400, Prupe.4G053500, Prupe.4G057700, Prupe.4G058400,
Prupe.4G058700, Prupe.4G060200, Prupe.4G060600, Prupe.4G060700, Prupe.4G061400, Prupe.4G061500, Prupe.4G061700, Prupe.4G062400, Prupe.4G062600, Prupe.4G062700, Prupe.4G062800, Prupe.4G064700, Prupe.4G065600, Prupe.4G065900, Prupe.4G067300, Prupe.4G067400, Prupe.4G068500, Prupe.4G071100, Prupe.4G071900, Prupe.4G073800, Prupe.4G079700, Prupe.4G080300, Prupe.4G081400, Prupe.4G082700, Prupe.4G083000,
Prupe.4G083400, Prupe.4G089900, Prupe.4G090000, Prupe.4G090100, Prupe.4G091200, Prupe.4G099600, Prupe.4G101100, Prupe.4G101500, Prupe.4G102800, Prupe.4G102900, Prupe.4G105400, Prupe.4G105600, Prupe.4G107100, Prupe.4G108100, Prupe.4G108500, Prupe.4G110300, Prupe.4G111300, Prupe.4G111500, Prupe.4G112500, Prupe.4G114900, Prupe.4G115200, Prupe.4G119200, Prupe.4G119800, Prupe.4G120500, Prupe.4G124600,
Prupe.4G124900, Prupe.4G125700, Prupe.4G126800, Prupe.4G127500, Prupe.4G127900, Prupe.4G128000, Prupe.4G128400, Prupe.4G130800, Prupe.4G132200, Prupe.4G132300, Prupe.4G134200, Prupe.4G137700, Prupe.4G138200, Prupe.4G144600, Prupe.4G145000, Prupe.4G147900, Prupe.4G148300, Prupe.4G148900, Prupe.4G149200, Prupe.4G150200, Prupe.4G154300, Prupe.4G155400, Prupe.4G155900, Prupe.4G157600, Prupe.4G161600,
Prupe.4G164700, Prupe.4G164900, Prupe.4G165200, Prupe.4G165900, Prupe.4G168800, Prupe.4G171100, Prupe.4G171300, Prupe.4G171400, Prupe.4G172400, Prupe.4G173200, Prupe.4G173900, Prupe.4G174400, Prupe.4G177600, Prupe.4G179900, Prupe.4G180100, Prupe.4G180600, Prupe.4G182900, Prupe.4G185700, Prupe.4G189700, Prupe.4G191700, Prupe.4G192000, Prupe.4G201700, Prupe.4G208400, Prupe.4G210400, Prupe.4G211600,
Prupe.4G211700, Prupe.4G215800, Prupe.4G216600, Prupe.4G217900, Prupe.4G219100, Prupe.4G220500, Prupe.4G222500, Prupe.4G228400, Prupe.4G231600, Prupe.4G234900, Prupe.4G239600, Prupe.4G244800, Prupe.4G247800, Prupe.4G249800, Prupe.4G250200, Prupe.4G254600, Prupe.4G255200, Prupe.4G256200, Prupe.4G256900, Prupe.4G262500, Prupe.4G263300, Prupe.4G263600, Prupe.4G266700, Prupe.4G267600, Prupe.4G271000,
Prupe.4G273800, Prupe.4G274100, Prupe.4G276200, Prupe.4G280100, Prupe.4G282700, Prupe.4G286300, Prupe.4G287700, Prupe.5G000500, Prupe.5G001700, Prupe.5G004600, Prupe.5G004800, Prupe.5G006700, Prupe.5G009300, Prupe.5G012000, Prupe.5G016300, Prupe.5G016800, Prupe.5G024700, Prupe.5G028400, Prupe.5G029800, Prupe.5G034300, Prupe.5G036200, Prupe.5G036400, Prupe.5G036800, Prupe.5G037100, Prupe.5G037400,
Prupe.5G038200, Prupe.5G039600, Prupe.5G040900, Prupe.5G041700, Prupe.5G042300, Prupe.5G043000, Prupe.5G043700, Prupe.5G043800, Prupe.5G046400, Prupe.5G047100, Prupe.5G047200, Prupe.5G049900, Prupe.5G050400, Prupe.5G055200, Prupe.5G056800, Prupe.5G057100, Prupe.5G058300, Prupe.5G058800, Prupe.5G065400, Prupe.5G066400, Prupe.5G066500, Prupe.5G068600, Prupe.5G070100, Prupe.5G070300, Prupe.5G072300,
Prupe.5G075200, Prupe.5G075800, Prupe.5G077500, Prupe.5G082100, Prupe.5G083400, Prupe.5G087000, Prupe.5G088900, Prupe.5G089200, Prupe.5G090800, Prupe.5G096000, Prupe.5G098000, Prupe.5G101100, Prupe.5G103700, Prupe.5G104300, Prupe.5G106500, Prupe.5G106700, Prupe.5G107100, Prupe.5G107200, Prupe.5G110700, Prupe.5G113800, Prupe.5G114100, Prupe.5G115900, Prupe.5G117500, Prupe.5G117900, Prupe.5G118100,
Prupe.5G121800, Prupe.5G123400, Prupe.5G124300, Prupe.5G125100, Prupe.5G130800, Prupe.5G131500, Prupe.5G131600, Prupe.5G132400, Prupe.5G135000, Prupe.5G137400, Prupe.5G137600, Prupe.5G143700, Prupe.5G144400, Prupe.5G144600, Prupe.5G148000, Prupe.5G148600, Prupe.5G148900, Prupe.5G149000, Prupe.5G149300, Prupe.5G150000, Prupe.5G150400, Prupe.5G150800, Prupe.5G151700, Prupe.5G151800, Prupe.5G154700,
Prupe.5G154800, Prupe.5G157500, Prupe.5G162100, Prupe.5G165700, Prupe.5G165800, Prupe.5G166200, Prupe.5G166700, Prupe.5G173100, Prupe.5G174400, Prupe.5G174500, Prupe.5G176300, Prupe.5G177400, Prupe.5G177900, Prupe.5G178300, Prupe.5G179000, Prupe.5G179900, Prupe.5G180200, Prupe.5G181100, Prupe.5G182100, Prupe.5G183200, Prupe.5G183400, Prupe.5G184100, Prupe.5G186900, Prupe.5G188400, Prupe.5G189300,
Prupe.5G190400, Prupe.5G192900, Prupe.5G193000, Prupe.5G193200, Prupe.5G195400, Prupe.5G198300, Prupe.5G198900, Prupe.5G200700, Prupe.5G202900, Prupe.5G203400, Prupe.5G203900, Prupe.5G205000, Prupe.5G205600, Prupe.5G206400, Prupe.5G206900, Prupe.5G207800, Prupe.5G212200, Prupe.5G214500, Prupe.5G216100, Prupe.5G216400, Prupe.5G216500, Prupe.5G217200, Prupe.5G224700, Prupe.5G225500, Prupe.5G226800,
Prupe.5G230800, Prupe.5G233200, Prupe.5G234000, Prupe.5G235500, Prupe.5G238600, Prupe.5G240000, Prupe.5G240100, Prupe.5G240900, Prupe.5G242100, Prupe.5G243300, Prupe.5G244900, Prupe.5G245700, Prupe.5G245800, Prupe.6G001400, Prupe.6G001500, Prupe.6G003000, Prupe.6G003200, Prupe.6G004100, Prupe.6G004400, Prupe.6G005800, Prupe.6G006900, Prupe.6G011600, Prupe.6G014600, Prupe.6G014800, Prupe.6G015200,
Prupe.6G015700, Prupe.6G017900, Prupe.6G018100, Prupe.6G018400, Prupe.6G023800, Prupe.6G024000, Prupe.6G024300, Prupe.6G029700, Prupe.6G034700, Prupe.6G035000, Prupe.6G036400, Prupe.6G040100, Prupe.6G040900, Prupe.6G048600, Prupe.6G048700, Prupe.6G049000, Prupe.6G049100, Prupe.6G050200, Prupe.6G051600, Prupe.6G055500, Prupe.6G057300, Prupe.6G059100, Prupe.6G059700, Prupe.6G061700, Prupe.6G064700,
Prupe.6G068000, Prupe.6G070100, Prupe.6G070500, Prupe.6G070600, Prupe.6G072200, Prupe.6G074100, Prupe.6G078900, Prupe.6G079400, Prupe.6G079500, Prupe.6G080100, Prupe.6G080400, Prupe.6G080700, Prupe.6G088700, Prupe.6G091300, Prupe.6G092100, Prupe.6G092600, Prupe.6G094700, Prupe.6G095400, Prupe.6G097000, Prupe.6G097300, Prupe.6G097900, Prupe.6G098800, Prupe.6G101600, Prupe.6G102200, Prupe.6G102600,
Prupe.6G103800, Prupe.6G104000, Prupe.6G104300, Prupe.6G108600, Prupe.6G112000, Prupe.6G112200, Prupe.6G112900, Prupe.6G113100, Prupe.6G113400, Prupe.6G113900, Prupe.6G114200, Prupe.6G114500, Prupe.6G120800, Prupe.6G120900, Prupe.6G123700, Prupe.6G127700, Prupe.6G127800, Prupe.6G127900, Prupe.6G141800, Prupe.6G145500, Prupe.6G145800, Prupe.6G149500, Prupe.6G154400, Prupe.6G155500, Prupe.6G157000,
Prupe.6G159200, Prupe.6G160700, Prupe.6G161200, Prupe.6G169400, Prupe.6G178000, Prupe.6G179000, Prupe.6G179800, Prupe.6G180400, Prupe.6G180700, Prupe.6G182000, Prupe.6G182400, Prupe.6G182500, Prupe.6G187800, Prupe.6G188200, Prupe.6G190500, Prupe.6G190800, Prupe.6G191200, Prupe.6G192200, Prupe.6G192800, Prupe.6G201600, Prupe.6G203100, Prupe.6G205600, Prupe.6G206900, Prupe.6G210200, Prupe.6G210600,
Prupe.6G213200, Prupe.6G216300, Prupe.6G217300, Prupe.6G220900, Prupe.6G221000, Prupe.6G222200, Prupe.6G222600, Prupe.6G223100, Prupe.6G223500, Prupe.6G225100, Prupe.6G226500, Prupe.6G228600, Prupe.6G228800, Prupe.6G231700, Prupe.6G232500, Prupe.6G232600, Prupe.6G235600, Prupe.6G238500, Prupe.6G239000, Prupe.6G242400, Prupe.6G244900, Prupe.6G245100, Prupe.6G245200, Prupe.6G245700, Prupe.6G248900,
Prupe.6G249900, Prupe.6G253300, Prupe.6G253800, Prupe.6G255100, Prupe.6G255400, Prupe.6G256200, Prupe.6G256500, Prupe.6G257400, Prupe.6G260600, Prupe.6G264800, Prupe.6G268300, Prupe.6G269000, Prupe.6G270400, Prupe.6G271600, Prupe.6G275400, Prupe.6G276700, Prupe.6G277200, Prupe.6G277500, Prupe.6G277700, Prupe.6G282300, Prupe.6G282600, Prupe.6G282900, Prupe.6G285300, Prupe.6G287800, Prupe.6G292800,
Prupe.6G293300, Prupe.6G293600, Prupe.6G296800, Prupe.6G297700, Prupe.6G302600, Prupe.6G302900, Prupe.6G305700, Prupe.6G309600, Prupe.6G312600, Prupe.6G313400, Prupe.6G313500, Prupe.6G314600, Prupe.6G315400, Prupe.6G316600, Prupe.6G322000, Prupe.6G325000, Prupe.6G325400, Prupe.6G325900, Prupe.6G326000, Prupe.6G326300, Prupe.6G326800, Prupe.6G329400, Prupe.6G330500, Prupe.6G330700, Prupe.6G331300,
Prupe.6G331500, Prupe.6G332300, Prupe.6G332400, Prupe.6G332500, Prupe.6G334800, Prupe.6G335800, Prupe.6G337100, Prupe.6G339800, Prupe.6G340400, Prupe.6G340600, Prupe.6G342700, Prupe.6G343400, Prupe.6G343600, Prupe.6G346900, Prupe.6G347000, Prupe.6G347600, Prupe.6G349600, Prupe.6G350800, Prupe.6G352600, Prupe.6G360600, Prupe.6G362000, Prupe.6G362100, Prupe.6G363100, Prupe.6G364100, Prupe.6G364600,
Prupe.7G004200, Prupe.7G006000, Prupe.7G013200, Prupe.7G013400, Prupe.7G014600, Prupe.7G016100, Prupe.7G019800, Prupe.7G020700, Prupe.7G024400, Prupe.7G024500, Prupe.7G026500, Prupe.7G028400, Prupe.7G028600, Prupe.7G030500, Prupe.7G034000, Prupe.7G037700, Prupe.7G037800, Prupe.7G041600, Prupe.7G054000, Prupe.7G056700, Prupe.7G059700, Prupe.7G060700, Prupe.7G061200, Prupe.7G062000, Prupe.7G067400,
Prupe.7G071600, Prupe.7G074000, Prupe.7G074100, Prupe.7G079200, Prupe.7G079400, Prupe.7G081000, Prupe.7G082400, Prupe.7G083200, Prupe.7G083300, Prupe.7G084300, Prupe.7G085600, Prupe.7G088000, Prupe.7G089700, Prupe.7G090600, Prupe.7G090700, Prupe.7G094100, Prupe.7G094400, Prupe.7G096900, Prupe.7G097400, Prupe.7G099000, Prupe.7G101000, Prupe.7G102100, Prupe.7G104500, Prupe.7G111300, Prupe.7G113000,
Prupe.7G114300, Prupe.7G115500, Prupe.7G115800, Prupe.7G116400, Prupe.7G117700, Prupe.7G119300, Prupe.7G121700, Prupe.7G123100, Prupe.7G123800, Prupe.7G127000, Prupe.7G127200, Prupe.7G129600, Prupe.7G133200, Prupe.7G133500, Prupe.7G133600, Prupe.7G136700, Prupe.7G140600, Prupe.7G142500, Prupe.7G145200, Prupe.7G145400, Prupe.7G146400, Prupe.7G151500, Prupe.7G153700, Prupe.7G153900, Prupe.7G155400,
Prupe.7G157600, Prupe.7G157800, Prupe.7G160600, Prupe.7G162600, Prupe.7G164500, Prupe.7G166300, Prupe.7G167000, Prupe.7G167800, Prupe.7G169800, Prupe.7G171000, Prupe.7G172600, Prupe.7G173100, Prupe.7G174100, Prupe.7G174300, Prupe.7G174500, Prupe.7G178100, Prupe.7G178200, Prupe.7G179600, Prupe.7G185900, Prupe.7G186300, Prupe.7G192200, Prupe.7G192500, Prupe.7G201800, Prupe.7G203900, Prupe.7G206000,
Prupe.7G207300, Prupe.7G208400, Prupe.7G208500, Prupe.7G208600, Prupe.7G209100, Prupe.7G211600, Prupe.7G213200, Prupe.7G216200, Prupe.7G217200, Prupe.7G218600, Prupe.7G219600, Prupe.7G221500, Prupe.7G222700, Prupe.7G223500, Prupe.7G223600, Prupe.7G224500, Prupe.7G225600, Prupe.7G226700, Prupe.7G227600, Prupe.7G228100, Prupe.7G230000, Prupe.7G231400, Prupe.7G233300, Prupe.7G235300, Prupe.7G237900,
Prupe.7G239100, Prupe.7G239600, Prupe.7G240000, Prupe.7G241500, Prupe.7G243000, Prupe.7G243100, Prupe.7G244300, Prupe.7G247500, Prupe.7G247900, Prupe.7G252100, Prupe.7G257300, Prupe.7G260100, Prupe.7G261000, Prupe.7G262600, Prupe.7G262700, Prupe.7G265700, Prupe.7G267500, Prupe.7G269600, Prupe.7G270100, Prupe.7G270700, Prupe.7G271100, Prupe.8G001400, Prupe.8G002200, Prupe.8G003700, Prupe.8G004400,
Prupe.8G005700, Prupe.8G005900, Prupe.8G007100, Prupe.8G012600, Prupe.8G017000, Prupe.8G017900, Prupe.8G018000, Prupe.8G028600, Prupe.8G031200, Prupe.8G040000, Prupe.8G040600, Prupe.8G045400, Prupe.8G048700, Prupe.8G054000, Prupe.8G058100, Prupe.8G058200, Prupe.8G062200, Prupe.8G065200, Prupe.8G066400, Prupe.8G069000, Prupe.8G082900, Prupe.8G083900, Prupe.8G085500, Prupe.8G089600, Prupe.8G090200,
Prupe.8G092000, Prupe.8G093500, Prupe.8G095700, Prupe.8G098300, Prupe.8G102000, Prupe.8G105500, Prupe.8G105900, Prupe.8G107000, Prupe.8G118600, Prupe.8G119100, Prupe.8G119500, Prupe.8G123500, Prupe.8G124100, Prupe.8G126300, Prupe.8G127600, Prupe.8G132400, Prupe.8G134200, Prupe.8G138000, Prupe.8G138200, Prupe.8G158300, Prupe.8G162300, Prupe.8G163100, Prupe.8G164300, Prupe.8G165000, Prupe.8G166400,
Prupe.8G167400, Prupe.8G168000, Prupe.8G170600, Prupe.8G172400, Prupe.8G174600, Prupe.8G180800, Prupe.8G183300, Prupe.8G186800, Prupe.8G187200, Prupe.8G188500, Prupe.8G188600, Prupe.8G190600, Prupe.8G192300, Prupe.8G193900, Prupe.8G199200, Prupe.8G199400, Prupe.8G202100, Prupe.8G204100, Prupe.8G204500, Prupe.8G206400, Prupe.8G207600, Prupe.8G214900, Prupe.8G215000, Prupe.8G216500, Prupe.8G218100,
Prupe.8G218600, Prupe.8G219700, Prupe.8G224900, Prupe.8G231500, Prupe.8G232000, Prupe.8G232600, Prupe.8G234300, Prupe.8G234500, Prupe.8G235800, Prupe.8G236300, Prupe.8G236900, Prupe.8G239100, Prupe.8G239200, Prupe.8G240600, Prupe.8G245800, Prupe.8G247300, Prupe.8G250500, Prupe.8G258700, Prupe.8G259600, Prupe.8G261100, Prupe.8G261600, Prupe.8G261700, Prupe.8G261800, Prupe.8G262400, Prupe.8G262600,
Prupe.8G263100, Prupe.8G268500
